Organism: Medicago truncatula
Source: MapMan bin assignment (PLAZA 5.0)

Genes assigned to this bin (11):
Medtr1g089500 Medtr2g086580 Medtr3g100580 Medtr4g052850 Medtr5g064420 Medtr5g065960 Medtr5g089490 Medtr7g081615 Medtr7g104900 Medtr7g107560 Medtr8g026680

MapMan bin: Multi-process regulation > Rop-GTPase regulatory system > ROP-activating protein (RopGAP)
Identifier: 27.4.2
Parent bin: Multi-process regulation > Rop-GTPase regulatory system
